Organism: Streptomyces resistomycificus. Proteins placed by automatic annotation (unreviewed entries).

Sub-pathway: IMP from 5-formamido-1-(5-phospho-D-ribosyl)imidazole-4-carboxamide
Step 1 of 1: IMP cyclohydrolase (EC 3.5.4.10); phosphoribosylaminoimidazolecarboxamide formyltransferase (EC 2.1.2.3). Genes: purH (ADK37_20315, A0A0L8L7J0)
  IMP + H2O = 5-formamido-1-(5-phospho-D-ribosyl)imidazole-4-carboxamide [RHEA:18445]
  (6R)-10-formyltetrahydrofolate + 5-amino-1-(5-phospho-beta-D-ribosyl)imidazole-4-carboxamide = 5-formamido-1-(5-phospho-D-ribosyl)imidazole-4-carboxamide + (6S)-5,6,7,8-tetrahydrofolate [RHEA:22192]

Sub-pathway: N(1)-(5-phospho-D-ribosyl)glycinamide from 5-phospho-alpha-D-ribose 1-diphosphate
Step 1 of 2: amidophosphoribosyltransferase (EC 2.4.2.14). Genes: purF (ADK37_33120, A0A0L8KYG1)
  5-phospho-beta-D-ribosylamine + L-glutamate + diphosphate = 5-phospho-alpha-D-ribose 1-diphosphate + L-glutamine + H2O [RHEA:14905]
Step 2 of 2: phosphoribosylamine--glycine ligase (EC 6.3.4.13). Genes: purD (ADK37_30190, A0A0L8L0N7)
  5-phospho-beta-D-ribosylamine + glycine + ATP = N(1)-(5-phospho-beta-D-ribosyl)glycinamide + ADP + phosphate + H(+) [RHEA:17453]

Sub-pathway: N(2)-formyl-N(1)-(5-phospho-D-ribosyl)glycinamide from N(1)-(5-phospho-D-ribosyl)glycinamide (10-formyl THF route)
Step 1 of 1: phosphoribosylglycinamide formyltransferase 1 (EC 2.1.2.2). Genes: purN (ADK37_20320, A0A0L8L7H3)
  N(1)-(5-phospho-beta-D-ribosyl)glycinamide + (6R)-10-formyltetrahydrofolate = N(2)-formyl-N(1)-(5-phospho-beta-D-ribosyl)glycinamide + (6S)-5,6,7,8-tetrahydrofolate + H(+) [RHEA:15053]

Sub-pathway: 5-amino-1-(5-phospho-D-ribosyl)imidazole from N(2)-formyl-N(1)-(5-phospho-D-ribosyl)glycinamide
Step 1 of 2: phosphoribosylformylglycinamidine synthase (EC 6.3.5.3). Genes: purL (ADK37_33135, A0A0L8KY53), purS (ADK37_33145, A0A0L8KYG7)
  N(2)-formyl-N(1)-(5-phospho-beta-D-ribosyl)glycinamide + L-glutamine + ATP + H2O = 2-formamido-N(1)-(5-O-phospho-beta-D-ribosyl)acetamidine + L-glutamate + ADP + phosphate + H(+) [RHEA:17129]
Step 1 of 2: phosphoribosylformylglycinamidine synthase (EC 6.3.5.3); glutaminase (EC 3.5.1.2). Genes: purQ (ADK37_33140, A0A0L8KY19)
  N(2)-formyl-N(1)-(5-phospho-beta-D-ribosyl)glycinamide + L-glutamine + ATP + H2O = 2-formamido-N(1)-(5-O-phospho-beta-D-ribosyl)acetamidine + L-glutamate + ADP + phosphate + H(+) [RHEA:17129]
  L-glutamine + H2O = L-glutamate + NH4(+) [RHEA:15889]
Step 2 of 2: phosphoribosylformylglycinamidine cyclo-ligase (EC 6.3.3.1). Genes: purM (ADK37_33115, A0A0L8KY14)
  2-formamido-N(1)-(5-O-phospho-beta-D-ribosyl)acetamidine + ATP = 5-amino-1-(5-phospho-beta-D-ribosyl)imidazole + ADP + phosphate + H(+) [RHEA:23032]

Sub-pathway: 5-amino-1-(5-phospho-D-ribosyl)imidazole-4-carboxylate from 5-amino-1-(5-phospho-D-ribosyl)imidazole (N5-CAIR route)
Step 1 of 2: 5-(carboxyamino)imidazole ribonucleotide synthase (EC 6.3.4.18). Genes: purK (ADK37_15815, A0A0L8LB94)
  5-amino-1-(5-phospho-beta-D-ribosyl)imidazole + hydrogencarbonate + ATP = 5-carboxyamino-1-(5-phospho-D-ribosyl)imidazole + ADP + phosphate + 2 H(+) [RHEA:19317]
Step 2 of 2: 5-(carboxyamino)imidazole ribonucleotide mutase (EC 5.4.99.18). Genes: purE (ADK37_15820, A0A0L8LAZ5)
  5-carboxyamino-1-(5-phospho-D-ribosyl)imidazole + H(+) = 5-amino-1-(5-phospho-D-ribosyl)imidazole-4-carboxylate [RHEA:13193]

Sub-pathway: 5-amino-1-(5-phospho-D-ribosyl)imidazole-4-carboxamide from 5-amino-1-(5-phospho-D-ribosyl)imidazole-4-carboxylate
Step 1 of 2: phosphoribosylaminoimidazolesuccinocarboxamide synthase (EC 6.3.2.6). Genes: ADK37_11420 (A0A0L8LFZ7), purC (ADK37_11435, A0A0L8LGM4), purC (ADK37_07045, A0A0L8LS94)
  5-amino-1-(5-phospho-D-ribosyl)imidazole-4-carboxylate + L-aspartate + ATP = (2S)-2-[5-amino-1-(5-phospho-beta-D-ribosyl)imidazole-4-carboxamido]succinate + ADP + phosphate + 2 H(+) [RHEA:22628]
Step 2 of 2: adenylosuccinate lyase (EC 4.3.2.2). Genes: ADK37_11445 (A0A0L8LFL5), ADK37_09930 (A0A0L8LKP0)
  N(6)-(1,2-dicarboxyethyl)-AMP = fumarate + AMP [RHEA:16853]
  (2S)-2-[5-amino-1-(5-phospho-beta-D-ribosyl)imidazole-4-carboxamido]succinate = 5-amino-1-(5-phospho-beta-D-ribosyl)imidazole-4-carboxamide + fumarate [RHEA:23920]

Sub-pathway: formate from 10-formyl-5,6,7,8-tetrahydrofolate
Step 1 of 1: formyltetrahydrofolate deformylase (EC 3.5.1.10). Genes: purU (ADK37_40035, A0A0L8KQJ9), purU (ADK37_13000, A0A0L8LFM8)
  (6R)-10-formyltetrahydrofolate + H2O = (6S)-5,6,7,8-tetrahydrofolate + formate + H(+) [RHEA:19833]

Pathway: IMP biosynthesis via de novo pathway (purine metabolism) in Streptomyces resistomycificus.
